Enterobactin biosynthesis in Cereibacter changlensis JA139

Class: Siderophore biosynthesis. Proteins placed by automatic annotation (unreviewed entries).

Member. Genes: C5F48_01640 (A0A2T4K086)
  apo-[aryl-carrier protein] + CoA = holo-[aryl-carrier protein] + adenosine 3',5'-bisphosphate + H(+) [RHEA:48404]
  apo-[peptidyl-carrier protein] + CoA = holo-[peptidyl-carrier protein] + adenosine 3',5'-bisphosphate + H(+) [RHEA:46228]
